# Nicotinate and nicotinamide metabolism - Dinoponera quadriceps
KEGG pathway dqu00760
Organism: Dinoponera quadriceps (Eukaryotes > Animals > Insects > Hymenoptera)
Genes are placed on KEGG's reference pathway by orthology. The organism may not use every step.
Class: Metabolism > Metabolism of cofactors and vitamins

Reactions:
- Nicotinate D-ribonucleotide <=> Deamino-NAD+. ATP + Nicotinate D-ribonucleotide <=> Diphosphate + Deamino-NAD+ (R03005, EC 2.7.7.1, 2.7.7.18). Catalysed by nicotinamide mononucleotide adenylyltransferase: Nmnat (106747775).
- Deamino-NAD+ => NAD+. ATP + Deamino-NAD+ + L-Glutamine + H2O <=> AMP + Diphosphate + NAD+ + L-Glutamate (R00257, EC 6.3.5.1). Catalysed by NAD+ synthase (glutamine-hydrolysing): Nadsyn (106750076).
- Nicotinate D-ribonucleotide <=> Nicotinate. Nicotinate D-ribonucleotide + Diphosphate + ADP + Orthophosphate <=> Nicotinate + 5-Phospho-alpha-D-ribose 1-diphosphate + ATP + H2O + H+ (R01724, EC 6.3.4.21). Catalysed by nicotinate phosphoribosyltransferase: Naprt (106744364).
- Nicotinate D-ribonucleotide => Nicotinate D-ribonucleoside. Nicotinate D-ribonucleotide + H2O <=> Nicotinate D-ribonucleoside + Orthophosphate (R03346, EC 3.1.3.5). Catalysed by 5'-nucleotidase: Nt5b (106743000); 5'-nucleotidase: 106745917.
- Nicotinate D-ribonucleoside <=> Nicotinate. Nicotinate D-ribonucleoside + Orthophosphate <=> Nicotinate + alpha-D-Ribose 1-phosphate + H+ (R02295, EC 2.4.2.1). Catalysed by purine-nucleoside phosphorylase: 106745069.
- Nicotinate D-ribonucleoside => Nicotinate D-ribonucleotide. Nicotinate D-ribonucleotide + ADP <=> Nicotinate D-ribonucleoside + ATP (R03347, EC 2.7.1.173). Catalysed by nicotinamide/nicotinate riboside kinase: Nrk1 (106742613).
- NAD+ => Nicotinamide. NAD+ + H2O <=> Nicotinamide + ADP-ribose (R00102, EC 3.2.2.6). Catalysed by NAD(+) hydrolase SARM1: Sarm (106747447).
- Nicotinamide D-ribonucleotide <=> NAD+. ATP + Nicotinamide D-ribonucleotide <=> Diphosphate + NAD+ (R00137, EC 2.7.7.1, 2.7.7.18). Catalysed by nicotinamide mononucleotide adenylyltransferase: Nmnat.
- NAD+ => NADP+. ATP + NAD+ <=> ADP + NADP+ (R00104, EC 2.7.1.23). Catalysed by NAD+ kinase: Nadk2 (106751786), Nadk1b (106745926).
- NAD+ => Nicotinamide. NAD+ + Histone N6-acetyl-L-lysine + H2O <=> Nicotinamide + Histone-L-lysine + O-Acetyl-ADP-ribose + H+ (R10633, EC 2.3.1.286). Catalysed by NAD-dependent protein deacetylase sirtuin 1: Sirt1 (106741183); NAD-dependent protein deacetylase sirtuin 2: Sirt2 (106741707); NAD-dependent protein deacetylase/lipoamidase sirtuin 4: Sirt4 (106747148); NAD-dependent protein deacetylase sirtuin 5: 106743308; NAD-dependent protein deacetylase sirtuin 6: Sirt6 (106746422); NAD-dependent protein deacetylase sirtuin 7: Sirt7 (106743219).
- NAD+ => Nicotinamide. NAD+ + Protein N6-acetyl-L-lysine + H2O <=> Nicotinamide + Protein lysine + O-Acetyl-ADP-ribose + H+ (R10634, EC 2.3.1.286). Catalysed by NAD-dependent protein deacetylase sirtuin 1: Sirt1; NAD-dependent protein deacetylase sirtuin 2: Sirt2; NAD-dependent protein deacetylase/lipoamidase sirtuin 4: Sirt4; NAD-dependent protein deacetylase sirtuin 5: 106743308; NAD-dependent protein deacetylase sirtuin 6: Sirt6; NAD-dependent protein deacetylase sirtuin 7: Sirt7.
- Nicotinamide D-ribonucleotide => Nicotinamide-beta-riboside. Nicotinamide D-ribonucleotide + H2O <=> Nicotinamide-beta-riboside + Orthophosphate (R02323, EC 3.1.3.5). Catalysed by 5'-nucleotidase: Nt5b; 5'-nucleotidase: 106745917.
- Nicotinamide-beta-riboside <=> Nicotinamide. Nicotinamide-beta-riboside + Orthophosphate <=> Nicotinamide + alpha-D-Ribose 1-phosphate (R02294, EC 2.4.2.1). Catalysed by purine-nucleoside phosphorylase: 106745069.
- Nicotinamide-beta-riboside => Nicotinamide D-ribonucleotide. ATP + Nicotinamide-beta-riboside <=> ADP + Nicotinamide D-ribonucleotide (R02324, EC 2.7.1.22). Catalysed by nicotinamide/nicotinate riboside kinase: Nrk1.
